L-histidine biosynthesis in Myceligenerans xiligouense

Class: Amino-acid biosynthesis. Proteins placed by automatic annotation (unreviewed entries).

Sub-pathway: L-histidine from 5-phospho-alpha-D-ribose 1-diphosphate
Step 1 of 9: ATP phosphoribosyltransferase (EC 2.4.2.17). Genes: hisG (EDD34_2228, A0A3N4YNA3)
  1-(5-phospho-beta-D-ribosyl)-ATP + diphosphate = 5-phospho-alpha-D-ribose 1-diphosphate + ATP [RHEA:18473]
Step 2 of 9: phosphoribosyl-ATP diphosphatase (EC 3.6.1.31). Genes: hisE (EDD34_2229, A0A3N4Z701)
  1-(5-phospho-beta-D-ribosyl)-ATP + H2O = 1-(5-phospho-beta-D-ribosyl)-5'-AMP + diphosphate + H(+) [RHEA:22828]
Step 3 of 9: phosphoribosyl-AMP cyclohydrolase (EC 3.5.4.19); phosphoribosyl-ATP diphosphatase (EC 3.6.1.31). Genes: hisI (EDD34_1802, A0A3N4YRL5)
  1-(5-phospho-beta-D-ribosyl)-5'-AMP + H2O = 1-(5-phospho-beta-D-ribosyl)-5-[(5-phospho-beta-D-ribosylamino)methylideneamino]imidazole-4-carboxamide [RHEA:20049]
  1-(5-phospho-beta-D-ribosyl)-ATP + H2O = 1-(5-phospho-beta-D-ribosyl)-5'-AMP + diphosphate + H(+) [RHEA:22828]
Step 4 of 9: 1-(5-phosphoribosyl)-5-[(5-phosphoribosylamino)methylideneamino]imidazole-4-carboxamide isomerase (EC 5.3.1.16). Genes: hisA (EDD34_2656, A0A3N4YMY3)
  1-(5-phospho-beta-D-ribosyl)-5-[(5-phospho-beta-D-ribosylamino)methylideneamino]imidazole-4-carboxamide = 5-[(5-phospho-1-deoxy-D-ribulos-1-ylimino)methylamino]-1-(5-phospho-beta-D-ribosyl)imidazole-4-carboxamide [RHEA:15469]
Step 5 of 9: imidazole glycerol-phosphate synthase (EC 4.3.2.10). Genes: hisF (EDD34_1798, A0A3N4YNZ7)
  5-[(5-phospho-1-deoxy-D-ribulos-1-ylimino)methylamino]-1-(5-phospho-beta-D-ribosyl)imidazole-4-carboxamide + L-glutamine = D-erythro-1-(imidazol-4-yl)glycerol 3-phosphate + 5-amino-1-(5-phospho-beta-D-ribosyl)imidazole-4-carboxamide + L-glutamate + H(+) [RHEA:24793]
Step 5 of 9: imidazole glycerol-phosphate synthase (EC 4.3.2.10); glutaminase (EC 3.5.1.2). Genes: hisH (EDD34_2657, A0A3N4YRK2)
  5-[(5-phospho-1-deoxy-D-ribulos-1-ylimino)methylamino]-1-(5-phospho-beta-D-ribosyl)imidazole-4-carboxamide + L-glutamine = D-erythro-1-(imidazol-4-yl)glycerol 3-phosphate + 5-amino-1-(5-phospho-beta-D-ribosyl)imidazole-4-carboxamide + L-glutamate + H(+) [RHEA:24793]
  L-glutamine + H2O = L-glutamate + NH4(+) [RHEA:15889]
Step 6 of 9: imidazoleglycerol-phosphate dehydratase (EC 4.2.1.19). Genes: hisB (EDD34_2659, A0A3N4YR75)
  D-erythro-1-(imidazol-4-yl)glycerol 3-phosphate = 3-(imidazol-4-yl)-2-oxopropyl phosphate + H2O [RHEA:11040]
Step 7 of 9: histidinol-phosphate transaminase (EC 2.6.1.9). Genes: hisC (EDD34_2660, A0A3N4YPG3)
  L-histidinol phosphate + 2-oxoglutarate = 3-(imidazol-4-yl)-2-oxopropyl phosphate + L-glutamate [RHEA:23744]
Step 8 of 9: histidinol-phosphatase (EC 3.1.3.15). Genes: EDD34_3275 (A0A3N4YR70)
  L-histidinol phosphate + H2O = L-histidinol + phosphate [RHEA:14465]
Step 9 of 9: histidinol dehydrogenase (EC 1.1.1.23). Genes: hisD (EDD34_2667, A0A3N4YRL1)
  L-histidinol + 2 NAD(+) + H2O = L-histidine + 2 NADH + 3 H(+) [RHEA:20641]
